Cell division > cell cycle organisation > cell cycle control > CYCLIN regulatory protein activities > regulatory protein (CYCD)
Cucumis sativus, MapMan bin assignment (MapMan store resource 536)

Identifier: 13.2.1.1.4
Parent bin: Cell division > cell cycle organisation > cell cycle control > CYCLIN regulatory protein activities

Genes assigned to this bin (14):
- csav3_4g035020
- csav3_6g045120
- csav3_6g043520
- csav3_6g044060
- csav3_4g034710
- csav3_4g025170
- csav3_5g025710
- csav3_5g031850
- csav3_4g000140
- csav3_2g030100
- csav3_6g012330
- csav3_2g026460
- csav3_3g018270
- csav3_7g008310
